# Two-component system - Methylobacterium indicum
KEGG pathway mind02020
Organism: Methylobacterium indicum (Prokaryotes > Bacteria > Alphaproteobacteria > Methylobacterium)
Projected from a reference pathway through KEGG orthologs, so not all of it need apply to this organism.
Class: Environmental Information Processing > Signal transduction

Two-component signal transduction systems enable bacteria to sense, respond, and adapt to changes in their environment or in their intracellular state. Each two-component system consists of a sensor protein-histidine kinase (HK) and a response regulator (RR). In the prototypical two-component pathway, the sensor HK phosphorylates its own conserved His residue in response to a signal(s) in the environment. Subsequently, the phosphoryl group of HK is transferred onto a specific Asp residue on the RR. The activated RR can then effect changes in cellular physiology, often by regulating gene expression. Two-component pathways thus often enable cells to sense and respond to stimuli by inducing changes in transcription.

## Interactions and regulation (reference wiring, genes placed by orthology)
Orthophosphate is linked to mvi_02940 [phoR] (relation type not given).
mvi_02940 [phoR] activates mvi_02230 [phoB] by phosphorylation.
Potassium cation is linked to mvi_03390 [envZ] (relation type not given).
mvi_03390 [envZ] activates mvi_03380 [ompR] by phosphorylation.
L-Noradrenaline/L-Adrenaline activates mvi_22090 [qseC].
mvi_22090 [qseC] activates mvi_22100 [qseB] by phosphorylation.
mvi_22100 [qseB] induces expression of mvi_48950 [fliC] group (mvi_48950 [fliC], mvi_48990 [fliC], mvi_49000 [fliC], mvi_13210 [fliC], mvi_13220 [fliC]) and motA/pomA.
Potassium cation activates mvi_27330 [kdpD].
mvi_27330 [kdpD] activates mvi_27320 [kdpE] by phosphorylation.
mvi_27320 [kdpE] induces expression of kdpA, kdpB and kdpC.
tctE activates tctD by phosphorylation.
tctD induces expression of mvi_24120 [tctA] and mvi_24110 [tctB].
glnD activates mvi_09480 [glnB].
mvi_09480 [glnB] activates ntrB.
ntrB activates ntrC by phosphorylation.
ntrC induces expression of glnII/glnA.
Nitrogen is linked to ntrB and ntrY (relation type not given).
ntrY activates ntrX by phosphorylation.
Succinate/(S)-Malate/L-Aspartate is linked to mvi_24560 [dctB] (relation type not given).
mvi_24560 [dctB] activates dctD by phosphorylation.
dctD induces expression of dctA/dctA4.
L-Noradrenaline/L-Adrenaline is linked to mvi_22090 [qseC] (relation type not given).
mvi_18320 [chvG] activates mvi_18340 [chvI] by phosphorylation.
The complex of cheA group (cheA, cheA2, mvi_05270 [cheA], mvi_11940 [cheA]) + mcpX group (mcpX, mvi_44890 [mcp], mvi_45280 [mcp], mvi_50490 [mcp], mvi_57210 [mcp], mvi_00120 [mcp], mvi_04470 [mcp], mvi_05230 [mcp], mvi_06560 [mcp], mvi_08340 [mcp], mvi_11780 [mcp], mvi_14830 [mcp], mvi_15450 [mcp], mvi_16220 [mcp], mvi_27480 [mcp], mvi_28370 [mcp], mvi_28420 [mcp], mvi_28430 [mcp], mvi_28440 [mcp], mvi_28450 [mcp], mvi_32890 [mcp], mvi_34880 [mcp], mvi_35280 [mcp], mvi_37910 [mcp], mvi_39530 [mcp], mvi_03560 [mcp], mvi_44370 [mcp], mvi_45220 [mcp]) + cheW_1 group (cheW_1, cheWII, cheW_2, mvi_05240 [cheW], mvi_11980 [cheW], mvi_11960 [cheW]) activates cheY_1 group (cheY_1, cheY_2, mvi_17620 [cheY], mvi_39040 [cheY], mvi_39610 [cheY]) and cheB3_1 group (cheB3_1, cheB2, cheB, cheB3_2) by phosphorylation.
cheB3_1 group inhibits mcpX group by demethylation.
cheR1 group (cheR1, cheR, mvi_05260 [cheR], mvi_11970 [cheR]) activates mcpX group by methylation.
mvi_39100 [divJ] activates pleD and celR1 by phosphorylation.
celR1 activates mvi_50830 [pleC]/mvi_57580 [pleC].
celR1 indirectly inhibits mvi_00230 [cckA].
mvi_00230 [cckA] activates mvi_10450 [chpT] by phosphorylation.
mvi_10450 [chpT] inhibits mvi_10990 [cpdR] by phosphorylation.
mvi_10450 [chpT] activates mvi_10390 [ctrA] by phosphorylation.
mvi_50830 [pleC]/mvi_57580 [pleC] activates pleD by phosphorylation.
pleD is linked to 3',5'-Cyclic diGMP (relation type not given).
Oxygen is linked to fixL_4 (relation type not given).
fixL_4 activates mvi_56110 [fixJ]/mvi_56050 [fixJ] by phosphorylation.
mvi_56110 [fixJ]/mvi_56050 [fixJ] induces expression of mvi_56090 [fixK].
mvi_52730 [rpfG]/mvi_33420 [rpfG] acts indirectly on rpoN2.
mvi_12670 [regB]/mvi_19490 [regB] activates mvi_12680 [regA]/mvi_19500 [regA] by phosphorylation.
mvi_12680 [regA]/mvi_19500 [regA] induces expression of mvi_09050 [pufM] group (mvi_09050 [pufM], mvi_09040 [pufL], mvi_09030 [pufA], mvi_09020 [pufB]), mvi_09230 [puhA], cycM/mvi_03650 [CYC]/mvi_41980 [CYC], petA, mvi_58790 [fbcH], mvi_58780 [CYC1]/mvi_58790 [fbcH], fixN, fixO, mvi_55950 [ccoQ], fixP, qxtA and mvi_22060 [cydB].
mvi_59700 [two-component system, sensor histidine kinase] activates mvi_44460 [hptB] by phosphorylation.

## Genes
mvi_02940: hypothetical protein [K07636; EC 2.7.13.3]
mvi_02230: DNA-binding response regulator [K07657]
pstS (mvi_02280): phosphate-binding protein PstS [K02040]
mvi_14550: acid phosphatase [K09474; EC 3.1.3.2]
mvi_03390: two-component sensor histidine kinase [K07638; EC 2.7.13.3]
mvi_03380: DNA-binding response regulator [K07659]
mvi_01920: serine protease [K04771; EC 3.4.21.107]
mvi_27230: serine peptidase [K04771; EC 3.4.21.107]
mvi_60270: hemolysin D [K07799]
mvi_28190: transport system membrane protein [K07799]
mvi_28850: multidrug resistance protein [K07799]
mvi_28170: transport system membrane protein [K07788]
mvi_28160: transport system membrane protein [K07789]
mvi_22090: two-component sensor histidine kinase [K07645; EC 2.7.13.3]
mvi_22100: DNA-binding response regulator [K07666]
mvi_48950: hypothetical protein [K02406]
mvi_48990: hypothetical protein [K02406]
mvi_49000: hypothetical protein [K02406]
mvi_13210: hypothetical protein [K02406]
mvi_13220: hypothetical protein [K02406]
motA (mvi_13230): chemotaxis protein MotA [K02556]
pomA (mvi_17560): flagellar motor protein PomA [K02556]
mvi_27330: two-component sensor histidine kinase [K07646; EC 2.7.13.3]
mvi_27320: DNA-binding response regulator [K07667]
kdpA (mvi_27370): potassium-transporting ATPase potassium-binding subunit [K01546]
kdpB (mvi_27350): potassium-transporting ATPase ATP-binding subunit [K01547; EC 7.2.2.6]
kdpC (mvi_27340): potassium-transporting ATPase KdpC subunit [K01548]
tctE (mvi_11230): sensor histidine kinase [K07649; EC 2.7.13.3]
tctD (mvi_11240): DNA-binding response regulator [K07774]
mvi_24120: hypothetical protein [K07793]
mvi_24110: hypothetical protein [K07794]
ctaA (mvi_10870): heme A synthase [K02259; EC 1.17.99.9]
dnaA (mvi_39730): chromosomal replication initiator protein DnaA [K02313]
mvi_25780: hypothetical protein [K11635]
mvi_18320: histidine kinase [K14980; EC 2.7.13.3]
mvi_18340: DNA-binding response regulator [K14981]
mvi_04550: citryl-CoA lyase [K01644; EC 4.1.3.34]
citE_1 (mvi_11010): citrate lyase subunit beta [K01644; EC 4.1.3.34]
citE_2 (mvi_32210): citrate lyase subunit beta [K01644; EC 4.1.3.34]
mvi_45930: triphosphoribosyl-dephospho-CoA synthase [K05966; EC 2.4.2.52]
mvi_06150: sensor histidine kinase [K07675; EC 2.7.13.3]
mvi_33410: hypothetical protein [K07678; EC 2.7.13.3]
mvi_25610: fatty acid desaturase [K10255; EC 1.14.19.23, 1.14.19.45]
mvi_52290: fimbrial protein [K02651]
mvi_03340: hypothetical protein [K02651]
ctpC (mvi_52310): Flp pilus assembly protein CpaB [K02279]
ctpD (mvi_52320): secretin [K02280]
ctpF (mvi_52340): pilus assembly protein [K02282]
ctpG (mvi_52350): pilus assembly protein [K02283; EC 7.4.2.8]
ctpH (mvi_52360): pilus assembly protein [K12510]
ctpI (mvi_52370): type II secretion system protein [K12511]
mvi_41540: hypothetical protein [K27080]
glnD (mvi_54900): bifunctional uridylyltransferase/uridylyl-removing enzyme [K00990; EC 2.7.7.59]
mvi_09480: nitrogen regulatory protein P-II [K04751]
ntrB (mvi_26660): PAS domain-containing sensor histidine kinase [K07708; EC 2.7.13.3]
ntrC (mvi_26670): nitrogen regulation protein NR(I) [K07712]
glnII (mvi_05190): glutamine synthetase [K01915; EC 6.3.1.2]
glnA (mvi_09490): glutamine synthetase 1 [K01915; EC 6.3.1.2]
ntrY (mvi_26690): PAS domain-containing sensor histidine kinase [K13598; EC 2.7.13.3]
ntrX (mvi_26700): sigma-54-dependent Fis family transcriptional regulator [K13599]
mvi_47960: acetyl-CoA acetyltransferase [K00626; EC 2.3.1.9]
mvi_09970: acetyl-CoA acetyltransferase [K00626; EC 2.3.1.9]
phbA (mvi_34790): acetyl-CoA acetyltransferase [K00626; EC 2.3.1.9]
mvi_40850: acetyl-CoA acetyltransferase [K00626; EC 2.3.1.9]
mvi_24560: two-component sensor histidine kinase [K10125; EC 2.7.13.3]
dctD (mvi_24570): Fis family transcriptional regulator [K10126]
dctA (mvi_24550): C4-dicarboxylate transport protein [K11103]
dctA4 (mvi_33190): C4-dicarboxylate transport protein 4 [K11103]
rpoN2 (mvi_15790): RNA polymerase sigma-54 factor 2 [K03092]
mvi_05260: chemotaxis protein methyltransferase [K00575; EC 2.1.1.80]
cheR1 (mvi_10400): chemotaxis protein methyltransferase [K00575; EC 2.1.1.80]
mvi_11970: protein-glutamate O-methyltransferase [K00575; EC 2.1.1.80]
cheR (mvi_28470): chemotaxis protein methyltransferase [K00575; EC 2.1.1.80]
mvi_44890: methyl-accepting chemotaxis protein [K03406]
mvi_45280: chemotaxis protein [K03406]
mvi_50490: chemotaxis protein [K03406]
mvi_57210: chemotaxis protein [K03406]
mvi_00120: hypothetical protein [K03406]
mvi_04470: chemotaxis protein [K03406]
mvi_05230: chemotaxis protein [K03406]
mvi_06560: methyl-accepting chemotaxis protein [K03406]
mvi_08340: methyl-accepting chemotaxis protein [K03406]
mvi_11780: methyl-accepting chemotaxis protein [K03406]
mvi_14830: signal transduction histidine kinase [K03406]
mvi_15450: methyl-accepting chemotaxis protein [K03406]
mvi_16220: methyl-accepting chemotaxis protein [K03406]
mvi_27480: methyl-accepting chemotaxis protein [K03406]
mvi_28370: hypothetical protein [K03406]
mvi_28420: hypothetical protein [K03406]
mvi_28430: hypothetical protein [K03406]
mvi_28440: hypothetical protein [K03406]
mvi_28450: hypothetical protein [K03406]
mvi_32890: chemotaxis protein [K03406]
mvi_34880: chemotaxis protein [K03406]
mvi_35280: methyl-accepting chemotaxis protein [K03406]
mcpX (mvi_36640): methyl-accepting chemotaxis protein [K03406]
mvi_37910: chemotaxis protein [K03406]
mvi_39530: chemotaxis protein [K03406]
mvi_03560: methyl-accepting chemotaxis protein [K03406]
mvi_44370: chemotaxis protein [K03406]
mvi_45220: hypothetical protein [K03406]
mvi_05240: hypothetical protein [K03408]
cheW_1 (mvi_10430): chemotaxis protein CheW [K03408]
mvi_11980: hypothetical protein [K03408]
cheWII (mvi_28410): chemotaxis protein [K03408]
cheW_2 (mvi_28460): chemotaxis protein CheW [K03408]
mvi_11960: hypothetical protein [K03408]
mvi_05270: hypothetical protein [K03407; EC 2.7.13.3]
cheA (mvi_10440): ATPase [K03407; EC 2.7.13.3]
mvi_11940: hypothetical protein [K03407; EC 2.7.13.3]
cheA2 (mvi_28400): chemotaxis protein CheA [K03407; EC 2.7.13.3]
cheY_1 (mvi_10420): response regulator [K03413]
mvi_17620: response regulator [K03413]
cheY_2 (mvi_28390): response regulator [K03413]
mvi_39040: response regulator [K03413]
mvi_39610: hypothetical protein [K03413]
cheB3_1 (mvi_05250): chemotaxis response regulator protein-glutamate methylesterase 3 [K03412; EC 3.1.1.61, 3.5.1.44]
cheB2 (mvi_10410): chemotaxis response regulator protein-glutamate methylesterase of group 2 operon [K03412; EC 3.1.1.61, 3.5.1.44]
cheB (mvi_11930): chemotaxis response regulator protein-glutamate methylesterase [K03412; EC 3.1.1.61, 3.5.1.44]
cheB3_2 (mvi_28480): chemotaxis response regulator protein-glutamate methylesterase of group 3 operon [K03412; EC 3.1.1.61, 3.5.1.44]
mvi_09680: histidine kinase [K11354; EC 2.7.13.3]
mvi_34130: histidine kinase [K11354; EC 2.7.13.3]
mvi_50830: signal transduction histidine kinase [K07716; EC 2.7.13.3]
mvi_57580: two-component sensor histidine kinase [K07716; EC 2.7.13.3]
pleD (mvi_09460): PleD family two-component system response regulator [K02488; EC 2.7.7.65]
mvi_39100: PAS domain-containing sensor histidine kinase [K11357; EC 2.7.13.3]
celR1 (mvi_09450): response regulator [K11443]
mvi_00230: signal transduction histidine kinase [K13587; EC 2.7.13.3]
mvi_10450: histidine phosphotransferase [K13588]
mvi_10390: DNA-binding response regulator [K13584]
mvi_10990: response regulator [K13589]
mvi_24500: C4-dicarboxylate ABC transporter [K11688]
mvi_42300: C4-dicarboxylate ABC transporter substrate-binding protein [K11689]
dctM (mvi_42290): C4-dicarboxylate ABC transporter permease [K11690]
fixL_4 (mvi_56100): sensor protein FixL [K14986; EC 2.7.13.3]
mvi_56110: DNA-binding response regulator [K14987]
mvi_56050: hypothetical protein [K14987]
mvi_56090: hypothetical protein [K15861]
mvi_41320: sigma-54-dependent Fis family transcriptional regulator [K10943]
mvi_45090: amino acid ABC transporter ATP-binding protein [K10004; EC 7.4.2.1]
mvi_45100: glutamate/aspartate transporter permease GltK [K10002]
mvi_45110: glutamate ABC transporter permease [K10003]
mvi_45120: amino acid ABC transporter substrate-binding protein [K10001]
ansB (mvi_32290): glutaminase-asparaginase [K05597; EC 3.5.1.38]
mvi_52730: two-component system response regulator [K13815]
mvi_33420: two-component system response regulator [K13815]
mvi_25400: catabolite gene activator [K10914]
glsA (mvi_05170): glutaminase [K01425; EC 3.5.1.2]
mvi_12670: ATPase [K15011; EC 2.7.13.3]
mvi_19490: two-component sensor histidine kinase [K15011; EC 2.7.13.3]
mvi_12680: DNA-binding response regulator [K15012]
mvi_19500: DNA-binding response regulator [K15012]
mvi_09050: photosynthetic reaction center subunit M [K08929]
mvi_09040: reaction center protein L chain [K08928]
mvi_09030: light-harvesting protein B-870 alpha chain [K08926]
mvi_09020: hypothetical protein [K08927]
mvi_09230: photosynthetic reaction center subunit H [K13991]
petA (mvi_58800): ubiquinol-cytochrome c reductase iron-sulfur subunit [K00411; EC 7.1.1.8]
mvi_58780: hypothetical protein [K00413]
mvi_58790: cytochrome b [K00410, K00412]
mvi_03650: hypothetical protein [K08738]
cycM (mvi_28640): cytochrome c family protein [K08738]
mvi_41980: hypothetical protein [K08738]
fixN (mvi_55930): cytochrome c oxidase subunit 1 [K00404; EC 7.1.1.9]
fixO (mvi_55940): cytochrome c oxidase, cbb3-type subunit II [K00405]
mvi_55950: hypothetical protein [K00407]
fixP (mvi_55960): Cbb3-type cytochrome c oxidase subunit FixP [K00406]
qxtA (mvi_22050): cytochrome ubiquinol oxidase subunit I [K00425; EC 7.1.1.7]
mvi_22060: ubiquinol oxidase subunit II, cyanide insensitive [K00426; EC 7.1.1.7]
mvi_26330: channel protein TolC [K12340]
mvi_29490: hypothetical protein [K12340]
mvi_51490: capsular polysaccharide biosynthesis protein [K01991]
mvi_55710: capsular polysaccharide biosynthesis protein [K01991]
exoF2 (mvi_20960): sugar ABC transporter substrate-binding protein [K01991]
mvi_34640: hypothetical protein [K01991]
mvi_34650: hypothetical protein [K16692; EC 2.7.10.3]
egl (mvi_03810): cellulase [K01179; EC 3.2.1.4]
mvi_59700: hybrid sensor histidine kinase/response regulator [K20975; EC 2.7.13.3]
mvi_44460: hypothetical protein [K20976]

## Compounds on the reference map, across all species
Oxygen; Orthophosphate; L-Glutamate; D-Glucose; Manganese; Oxaloacetate; Zinc cation; Succinate; L-Aspartate; L-Glutamine; Copper; Nitrite; D-Glucose 6-phosphate; Fumarate; (S)-Malate; Citrate; Acetoacetate; CO; Potassium cation; Nitrate; Hydrogen; Nickel; Magnesium cation; Ubiquinone; Nitric oxide; L-Noradrenaline; Nitrogen; L-Adrenaline; Menaquinone; L-Fucose; Trimethylamine N-oxide; Bacitracin; Tetrathionate; (3R)-3-Hydroxydodecanoyl-[acyl-carrier protein]; 2-Demethylmenaquinone; Fe-enterobactin; Vancomycin; Lead; Polymyxin B; N-(3-(S)-Hydroxybutyryl)homoserine lactone; 3-Hydroxy-palmitic acid methyl ester; Ramoplanin A2; Colistin sulfate; Fe3+; AI-2; 3',5'-Cyclic diGMP; CAI-1; 12-Methyltetradecanoic acid; cis-11-Methyl-2-dodecenoic acid; AIP-1; CSP; AIP-2; AIP-3; AIP-4; AgrD1 peptide

## Related pathways
Oxidative phosphorylation; Peptidoglycan biosynthesis; Nitrogen metabolism; Bacterial chemotaxis; Flagellar assembly; Bacterial secretion system
